One subsystem of EMBL GEMs Eubacterium aggregans SR12, a genome-scale metabolic model of Eubacterium aggregans SR12: 106 reactions and 16 genes.
The model file names no subsystems; reactions are grouped by the subsystem or pathway that their identifiers have in BiGG, VMH, KEGG or MetaCyc, so a group may be only a fragment of its pathway.

- H+ + Myristoyl-ACP (n-C14:0ACP) + Phosphate → Acyl carrier protein + Tetradecanoyl-phosphate (n-C14:0) in the cytosol. Acyl-(acyl carrier protein):phosphate acyltransferase (C14:0), no gene assigned.
- Glycerol 3-phosphate + Tetradecanoyl-phosphate (n-C14:0) → 1-tetradecanoyl-sn-glycerol 3-phosphate + H+ + Phosphate in the cytosol. Acyl-phosphate:glycerol-3-phosphate acyltransferase (C14:0), encoded by WP_090304931.1.
- 1-tetradecanoyl-sn-glycerol 3-phosphate + Myristoyl-ACP (n-C14:0ACP) → Acyl carrier protein + 1,2-ditetradecanoyl-sn-glycerol 3-phosphate in the cytosol. 1-tetradecanoyl-sn-glycerol 3-phosphate O-acyltransferase (n-C14:0) (EC 2.3.1.51), encoded by WP_090304457.1 or WP_090307888.1.
- CTP + H+ + 1,2-ditetradecanoyl-sn-glycerol 3-phosphate → CDP-1,2-ditetradecanoylglycerol + Diphosphate in the cytosol. CDP-diacylglycerol synthetase (n-C14:0) (EC 2.7.7.41), encoded by WP_090304769.1 or WP_090304860.1.
- CDP-1,2-ditetradecanoylglycerol + Glycerol 3-phosphate → CMP + H+ + Phosphatidylglycerophosphate (ditetradecanoyl, n-C14:0) in the cytosol. Phosphatidylglycerol synthase (n-C14:0), encoded by WP_090305935.1 or WP_090306926.1.
- H2O + Phosphatidylglycerophosphate (ditetradecanoyl, n-C14:0) → Phosphatidylglycerol (ditetradecanoyl, n-C14:0) + Phosphate in the cytosol. Phosphatidylglycerol phosphate phosphatase (n-C14:0), no gene assigned.
- CDP-1,2-ditetradecanoylglycerol + L-Serine → CMP + H+ + Phosphatidylserine (ditetradecanoyl, n-C14:0) in the cytosol. Phosphatidylserine syntase (n-C14:0), no gene assigned.
- H+ + Phosphatidylserine (ditetradecanoyl, n-C14:0) → CO2 + Phosphatidylethanolamine (ditetradecanoyl, n-C14:0) in the cytosol. Phosphatidylserine decarboxylase (n-C14:0), no gene assigned.
- H2O + Tetradecanoyl-phosphate (n-C14:0) → 2 H+ + Phosphate + Tetradecanoate (n-C14:0) in the cytosol. Acylphosphatase (C14:0), encoded by WP_090304209.1.
- H+ + Phosphate + Cis-tetradec-7-enoyl-[acyl-carrier protein] (n-C14:1) → Acyl carrier protein + Tetradecanoyl-phosphate (n-C14:1) in the cytosol. Acyl-(acyl carrier protein):phosphate acyltransferase (C14:1), no gene assigned.
- Glycerol 3-phosphate + Tetradecanoyl-phosphate (n-C14:1) → 1-tetradec-7-enoyl-sn-glycerol 3-phosphate + H+ + Phosphate in the cytosol. Acyl-phosphate:glycerol-3-phosphate acyltransferase (C14:1), encoded by WP_090304931.1.
- 1-tetradec-7-enoyl-sn-glycerol 3-phosphate + Cis-tetradec-7-enoyl-[acyl-carrier protein] (n-C14:1) → Acyl carrier protein + 1,2-ditetradec-7-enoyl-sn-glycerol 3-phosphate in the cytosol. 1-tetradec-7-enoyl-sn-glycerol 3-phosphate O-acyltransferase (n-C14:1) (EC 2.3.1.51), encoded by WP_090304457.1.
- CTP + H+ + 1,2-ditetradec-7-enoyl-sn-glycerol 3-phosphate → CDP-1,2-ditetradec-7-enoylglycerol + Diphosphate in the cytosol. CDP-diacylglycerol synthetase (n-C14:1) (EC 2.7.7.41), encoded by WP_090304860.1.
- CDP-1,2-ditetradec-7-enoylglycerol + Glycerol 3-phosphate → CMP + H+ + Phosphatidylglycerophosphate (ditetradec-7-enoyl, n-C14:1) in the cytosol. Phosphatidylglycerol synthase (n-C14:1), encoded by WP_090306926.1.
- H2O + Tetradecanoyl-phosphate (n-C14:1) → 2 H+ + Phosphate + Tetradecenoate (n-C14:1) in the cytosol. Acylphosphatase (C14:1), encoded by WP_090304209.1.
- 2-Acyl-sn-glycero-3-phosphoethanolamine (n-C14:1) + ATP + Tetradecenoate (n-C14:1) → AMP + Phosphatidylethanolamine (ditetradec-7-enoyl, n-C14:1) + Diphosphate in the cytosol. 2-acyl-glycerophospho-ethanolamine acyltransferase (n-C14:1), no gene assigned.
- 2-Acyl-sn-glycero-3-phosphoglycerol (n-C14:1) + ATP + Tetradecenoate (n-C14:1) → AMP + Phosphatidylglycerol (ditetradec-7-enoyl, n-C14:1) + Diphosphate in the cytosol. 2-acyl-glycerophospho-glycerol acyltransferase (n-C14:1), no gene assigned.
- H+ + Cis-octadec-11-enoyl-[acyl-carrier protein] (n-C18:1) + Phosphate → Acyl carrier protein + Octadecanoyl-phosphate (n-C18:1) in the cytosol. Acyl-(acyl carrier protein):phosphate acyltransferase (C18:1), no gene assigned.
- Glycerol 3-phosphate + Octadecanoyl-phosphate (n-C18:1) → 1-octadec-11-enoyl-sn-glycerol 3-phosphate + H+ + Phosphate in the cytosol. Acyl-phosphate:glycerol-3-phosphate acyltransferase (C18:1), encoded by WP_090304931.1.
- 1-octadec-11-enoyl-sn-glycerol 3-phosphate + Cis-octadec-11-enoyl-[acyl-carrier protein] (n-C18:1) → Acyl carrier protein + 1,2-dioctadec-11-enoyl-sn-glycerol 3-phosphate in the cytosol. 1-octadec-7-enoyl-sn-glycerol 3-phosphate O-acyltransferase (n-C18:1) (EC 2.3.1.51), encoded by WP_090304457.1 or WP_090307888.1.
- CTP + H+ + 1,2-dioctadec-11-enoyl-sn-glycerol 3-phosphate → CDP-1,2-dioctadec-11-enoylglycerol + Diphosphate in the cytosol. CDP-diacylglycerol synthetase (n-C18:1) (EC 2.7.7.41), encoded by WP_090304769.1 or WP_090304860.1.
- CDP-1,2-dioctadec-11-enoylglycerol + Glycerol 3-phosphate → CMP + H+ + Phosphatidylglycerophosphate (dioctadec-11-enoyl, n-C18:1) in the cytosol. Phosphatidylglycerol synthase (n-C18:1) (EC 2.7.8.5), encoded by WP_090305935.1 or WP_090306926.1.
- H2O + Phosphatidylglycerophosphate (dioctadec-11-enoyl, n-C18:1) → Phosphatidylglycerol (dioctadec-11-enoyl, n-C18:1) + Phosphate in the cytosol. Phosphatidylglycerol phosphate phosphatase (n-C18:1) (EC 3.1.3.27), no gene assigned.
- CDP-1,2-dioctadec-11-enoylglycerol + L-Serine → CMP + H+ + Phosphatidylserine (dioctadec-11-enoyl, n-C18:1) in the cytosol. Phosphatidylserine syntase (n-C18:1) (EC 2.7.8.8), no gene assigned.
- H+ + Phosphatidylserine (dioctadec-11-enoyl, n-C18:1) → CO2 + Phosphatidylethanolamine (dioctadec-11-enoyl, n-C18:1) in the cytosol. Phosphatidylserine decarboxylase (n-C18:1) (EC 4.1.1.65), no gene assigned.
- H2O + Octadecanoyl-phosphate (n-C18:1) → 2 H+ + Octadecenoate (n-C18:1) + Phosphate in the cytosol. Acylphosphatase (C18:1), encoded by WP_090304209.1.
- Acetol + H+ + NADH → (R)-Propane-1,2-diol + NAD+ in the cytosol. Aldose reductase (acetol), encoded by WP_090309633.1.
- 1,2-Diacyl-sn-glycerol (didodecanoyl, n-C12:0) + ATP → ADP + H+ + 1,2-didodecanoyl-sn-glycerol 3-phosphate in the cytosol. Diacylglycerol kinase (n-C12:0), encoded by WP_090307838.1.
- CTP + H+ + 1,2-didodecanoyl-sn-glycerol 3-phosphate → CDP-1,2-didodecanoylglycerol + Diphosphate in the cytosol. CDP-diacylglycerol synthetase (n-C12:0) (EC 2.7.7.41), encoded by WP_090304769.1 or WP_090304860.1.
- CDP-1,2-didodecanoylglycerol + Glycerol 3-phosphate → CMP + H+ + Phosphatidylglycerophosphate (didodecanoyl, n-C12:0) in the cytosol. Phosphatidylglycerol synthase (n-C12:0) (EC 2.7.8.5), encoded by WP_090305935.1 or WP_090306926.1.
- H2O + Phosphatidylglycerophosphate (didodecanoyl, n-C12:0) → Phosphatidylglycerol (didodecanoyl, n-C12:0) + Phosphate in the cytosol. Phosphatidylglycerol phosphate phosphatase (n-C14:0) (EC 3.1.3.27), no gene assigned.
- CDP-1,2-didodecanoylglycerol + L-Serine → CMP + H+ + Phosphatidylserine (didodecanoyl, n-C12:0) in the cytosol. Phosphatidylserine syntase (n-C12:0) (EC 2.7.8.8), no gene assigned.
- H+ + Phosphatidylserine (didodecanoyl, n-C12:0) → CO2 + Phosphatidylethanolamine (didodecanoyl, n-C12:0) in the cytosol. Phosphatidylserine decarboxylase (n-C12:0) (EC 4.1.1.65), no gene assigned.
- 1,2-Diacyl-sn-glycerol (ditetradecanoyl, n-C14:0) + ATP → ADP + H+ + 1,2-ditetradecanoyl-sn-glycerol 3-phosphate in the cytosol. Diacylglycerol kinase (n-C14:0), encoded by WP_090307838.1.
- 1,2-Diacyl-sn-glycerol (dihexadecanoyl, n-C16:0) + ATP → ADP + H+ + 1,2-dihexadecanoyl-sn-glycerol 3-phosphate in the cytosol. Diacylglycerol kinase (n-C16:0) (EC 2.7.1.107), encoded by WP_090307838.1.
- CTP + H+ + 1,2-dihexadecanoyl-sn-glycerol 3-phosphate → CDP-1,2-dihexadecanoylglycerol + Diphosphate in the cytosol. CDP-diacylglycerol synthetase (n-C16:0) (EC 2.7.7.41), encoded by WP_090304769.1 or WP_090304860.1.
- CDP-1,2-dihexadecanoylglycerol + Glycerol 3-phosphate → CMP + H+ + Phosphatidylglycerophosphate (dihexadecanoyl, n-C16:0) in the cytosol. Phosphatidylglycerol synthase (n-C16:0) (EC 2.7.8.5), encoded by WP_090305935.1 or WP_090306926.1.
- H2O + Phosphatidylglycerophosphate (dihexadecanoyl, n-C16:0) → Phosphatidylglycerol (dihexadecanoyl, n-C16:0) + Phosphate in the cytosol. Phosphatidylglycerol phosphate phosphatase (n-C16:0) (EC 3.1.3.27), no gene assigned.
- CDP-1,2-dihexadecanoylglycerol + L-Serine → CMP + H+ + Phosphatidylserine (dihexadecanoyl, n-C16:0) in the cytosol. Phosphatidylserine syntase (n-C16:0) (EC 2.7.8.8), no gene assigned.
- H+ + Phosphatidylserine (dihexadecanoyl, n-C16:0) → CO2 + Phosphatidylethanolamine (dihexadecanoyl, n-C16:0) in the cytosol. Phosphatidylserine decarboxylase (n-C16:0) (EC 4.1.1.65), no gene assigned.
- 1,2-Diacyl-sn-glycerol (dihexadec-9-enoyl, n-C16:1) + ATP → ADP + H+ + 1,2-dihexadec-9-enoyl-sn-glycerol 3-phosphate in the cytosol. Diacylglycerol kinase (n-C16:1), encoded by WP_090307838.1.
- CTP + H+ + 1,2-dihexadec-9-enoyl-sn-glycerol 3-phosphate → CDP-1,2-dihexadec-9-enoylglycerol + Diphosphate in the cytosol. CDP-diacylglycerol synthetase (n-C16:1) (EC 2.7.7.41), encoded by WP_090304769.1 or WP_090304860.1.
- CDP-1,2-dihexadec-9-enoylglycerol + Glycerol 3-phosphate → CMP + H+ + Phosphatidylglycerophosphate (dihexadec-9-enoyl, n-C16:1) in the cytosol. Phosphatidylglycerol synthase (n-C16:1) (EC 2.7.8.5), encoded by WP_090305935.1 or WP_090306926.1.
- H2O + Phosphatidylglycerophosphate (dihexadec-9-enoyl, n-C16:1) → Phosphatidylglycerol (dihexadec-9-enoyl, n-C16:1) + Phosphate in the cytosol. Phosphatidylglycerol phosphate phosphatase (n-C16:1) (EC 3.1.3.27), no gene assigned.
- 1,2-Diacyl-sn-glycerol (dioctadecanoyl, n-C18:0) + ATP → ADP + H+ + 1,2-dioctadecanoyl-sn-glycerol 3-phosphate in the cytosol. Diacylglycerol kinase (n-C18:0), encoded by WP_090307838.1.
- CTP + H+ + 1,2-dioctadecanoyl-sn-glycerol 3-phosphate → CDP-1,2-dioctadecanoylglycerol + Diphosphate in the cytosol. CDP-diacylglycerol synthetase (n-C18:0) (EC 2.7.7.41), encoded by WP_090304769.1 or WP_090304860.1.
- CDP-1,2-dioctadecanoylglycerol + Glycerol 3-phosphate → CMP + H+ + Phosphatidylglycerophosphate (dioctadecanoyl, n-C18:0) in the cytosol. Phosphatidylglycerol synthase (n-C18:0) (EC 2.7.8.5), encoded by WP_090305935.1 or WP_090306926.1.
- H2O + Phosphatidylglycerophosphate (dioctadecanoyl, n-C18:0) → Phosphatidylglycerol (dioctadecanoyl, n-C18:0) + Phosphate in the cytosol. Phosphatidylglycerol phosphate phosphatase (n-C18:0) (EC 3.1.3.27), no gene assigned.
- CDP-1,2-dioctadecanoylglycerol + L-Serine → CMP + H+ + Phosphatidylserine (dioctadecanoyl, n-C18:0) in the cytosol. Phosphatidylserine syntase (n-C18:0) (EC 2.7.8.8), no gene assigned.
- H+ + Phosphatidylserine (dioctadecanoyl, n-C18:0) → CO2 + Phosphatidylethanolamine (dioctadecanoyl, n-C18:0) in the cytosol. Phosphatidylserine decarboxylase (n-C18:0) (EC 4.1.1.65), no gene assigned.
- 1,2-Diacyl-sn-glycerol (dioctadec-11-enoyl, n-C18:1) + ATP → ADP + H+ + 1,2-dioctadec-11-enoyl-sn-glycerol 3-phosphate in the cytosol. Diacylglycerol kinase (n-C18:1), encoded by WP_090307838.1.
- 2-Acyl-sn-glycero-3-phosphoethanolamine (n-C12:0) + H2O → Dodecanoate (n-C12:0) + Sn-Glycero-3-phosphoethanolamine + H+ in the cytosol. Lysophospholipase L2 (2-acylglycerophosphoethanolamine, n-C12:0), no gene assigned.
- Sn-Glycero-3-phosphoethanolamine + H2O → Ethanolamine + Glycerol 3-phosphate + H+ in the cytosol. Glycerophosphodiester phosphodiesterase (Glycerophosphoethanolamine) (EC 3.1.4.46), encoded by WP_090303980.1.
- Dodecanoyl-ACP (n-C12:0ACP) + Glycerol 3-phosphate → 1-dodecanoyl-sn-glycerol 3-phosphate + Acyl carrier protein in the cytosol. Glycerol-3-phosphate acyltransferase (C12:0) (EC 2.3.1.15), encoded by WP_090304565.1.
- 1-dodecanoyl-sn-glycerol 3-phosphate + Dodecanoyl-ACP (n-C12:0ACP) → Acyl carrier protein + 1,2-didodecanoyl-sn-glycerol 3-phosphate in the cytosol. 1-tetradecanoyl-sn-glycerol 3-phosphate O-acyltransferase (n-C12:0) (EC 2.3.1.51), encoded by WP_090304457.1 or WP_090307888.1.
- Glycerol 3-phosphate + Myristoyl-ACP (n-C14:0ACP) → 1-tetradecanoyl-sn-glycerol 3-phosphate + Acyl carrier protein in the cytosol. Glycerol-3-phosphate acyltransferase (C14:0) (EC 2.3.1.15), encoded by WP_090304565.1.
- Glycerol 3-phosphate + Palmitoyl-ACP (n-C16:0ACP) → 1-hexadecanoyl-sn-glycerol 3-phosphate + Acyl carrier protein in the cytosol. Glycerol-3-phosphate acyltransferase (C16:0) (EC 2.3.1.15), encoded by WP_090304565.1.
- 1-hexadecanoyl-sn-glycerol 3-phosphate + Palmitoyl-ACP (n-C16:0ACP) → Acyl carrier protein + 1,2-dihexadecanoyl-sn-glycerol 3-phosphate in the cytosol. 1-hexadecanoyl-sn-glycerol 3-phosphate O-acyltransferase (n-C16:0) (EC 2.3.1.51), encoded by WP_090304457.1 or WP_090307888.1.
- Glycerol 3-phosphate + Cis-hexadec-9-enoyl-[acyl-carrier protein] (n-C16:1) → 1-hexadec-9-enoyl-sn-glycerol 3-phosphate + Acyl carrier protein in the cytosol. Glycerol-3-phosphate acyltransferase (C16:1) (EC 2.3.1.15), encoded by WP_090304565.1.
- 1-hexadec-9-enoyl-sn-glycerol 3-phosphate + Cis-hexadec-9-enoyl-[acyl-carrier protein] (n-C16:1) → Acyl carrier protein + 1,2-dihexadec-9-enoyl-sn-glycerol 3-phosphate in the cytosol. 1-hexadec-7-enoyl-sn-glycerol 3-phosphate O-acyltransferase (n-C16:1) (EC 2.3.1.51), encoded by WP_090304457.1 or WP_090307888.1.
- Glycerol 3-phosphate + Octadecanoyl-ACP (n-C18:0ACP) → 1-octadecanoyl-sn-glycerol 3-phosphate + Acyl carrier protein in the cytosol. Glycerol-3-phosphate acyltransferase (C18:0) (EC 2.3.1.15), encoded by WP_090304565.1.
- 1-octadecanoyl-sn-glycerol 3-phosphate + Octadecanoyl-ACP (n-C18:0ACP) → Acyl carrier protein + 1,2-dioctadecanoyl-sn-glycerol 3-phosphate in the cytosol. 1-octadecanoyl-sn-glycerol 3-phosphate O-acyltransferase (n-C18:0) (EC 2.3.1.51), encoded by WP_090304457.1 or WP_090307888.1.
- Glycerol 3-phosphate + Cis-octadec-11-enoyl-[acyl-carrier protein] (n-C18:1) → 1-octadec-11-enoyl-sn-glycerol 3-phosphate + Acyl carrier protein in the cytosol. Glycerol-3-phosphate acyltransferase (C18:1) (EC 2.3.1.15), encoded by WP_090304565.1.
- Glycerol 3-phosphate + NAD+ ⇌ Dihydroxyacetone phosphate + H+ + NADH in the cytosol. Glycerol-3-phosphate dehydrogenase (NAD) (EC 1.1.1.94), encoded by WP_090306651.1 or WP_090307034.1 or WP_090308439.1.
- 2-Acyl-sn-glycero-3-phosphoethanolamine (n-C14:0) + H2O → Sn-Glycero-3-phosphoethanolamine + H+ + Tetradecanoate (n-C14:0) in the cytosol. Lysophospholipase L2 (2-acylglycerophosphoethanolamine, n-C14:0), no gene assigned.
- 2-Acyl-sn-glycero-3-phosphoethanolamine (n-C16:0) + H2O → Sn-Glycero-3-phosphoethanolamine + H+ + Hexadecanoate (n-C16:0) in the cytosol. Lysophospholipase L2 (2-acylglycerophosphoethanolamine, n-C16:0) (EC 3.1.1.5), encoded by WP_090304335.1.
- 2-Acyl-sn-glycero-3-phosphoethanolamine (n-C18:0) + H2O → Sn-Glycero-3-phosphoethanolamine + H+ + Octadecanoate (n-C18:0) in the cytosol. Lysophospholipase L2 (2-acylglycerophosphoethanolamine, n-C18:0) (EC 3.1.1.5), encoded by WP_090304335.1.
- 2-Acyl-sn-glycero-3-phosphoethanolamine (n-C18:1) + H2O → Sn-Glycero-3-phosphoethanolamine + H+ + Octadecenoate (n-C18:1) in the cytosol. Lysophospholipase L2 (2-acylglycerophosphoethanolamine, n-C18:1), no gene assigned.
- 2-Acyl-sn-glycero-3-phosphoglycerol (n-C14:0) + H2O → Glycerophosphoglycerol + H+ + Tetradecanoate (n-C14:0) in the cytosol. Lysophospholipase L2 (2-acylglycerophosphoglycerol, n-C14:0), no gene assigned.
- Glycerophosphoglycerol + H2O → Glycerol + Glycerol 3-phosphate + H+ in the cytosol. Glycerophosphodiester phosphodiesterase (Glycerophosphoglycerol) (EC 3.1.4.46), encoded by WP_090303980.1.
- 2-Acyl-sn-glycero-3-phosphoglycerol (n-C14:1) + H2O → Glycerophosphoglycerol + H+ + Tetradecenoate (n-C14:1) in the cytosol. Lysophospholipase L2 (2-acylglycerophosphoglycerol, n-C14:1), no gene assigned.
- 2-Acyl-sn-glycero-3-phosphoglycerol (n-C16:1) + H2O → Glycerophosphoglycerol + H+ + Hexadecenoate (n-C16:1) in the cytosol. Lysophospholipase L2 (2-acylglycerophosphoglycerol, n-C16:1), no gene assigned.
- 2-Acyl-sn-glycero-3-phosphoglycerol (n-C18:0) + H2O → Glycerophosphoglycerol + H+ + Octadecanoate (n-C18:0) in the cytosol. Lysophospholipase L2 (2-acylglycerophosphoglycerol, n-C18:0), no gene assigned.
- 2-Acyl-sn-glycero-3-phosphoglycerol (n-C18:1) + H2O → Glycerophosphoglycerol + H+ + Octadecenoate (n-C18:1) in the cytosol. Lysophospholipase L2 (2-acylglycerophosphoglycerol, n-C18:1), no gene assigned.
- H2O + 1,2-dioctadecanoyl-sn-glycerol 3-phosphate → 1,2-Diacyl-sn-glycerol (dioctadecanoyl, n-C18:0) + Phosphate in the periplasm. Phosphatidate phosphatase (periplasmic, n-C18:0), no gene assigned.
- H2O + Phosphatidylglycerophosphate (didodecanoyl, n-C12:0) → Phosphatidylglycerol (didodecanoyl, n-C12:0) + Phosphate in the periplasm. Phosphatidylglycerol phosphate phosphatase (periplasm, n-C14:0) (EC 3.1.3.27), no gene assigned.
- 2 Phosphatidylglycerol (didodecanoyl, n-C12:0) ⇌ Cardiolipin (tetradodecanoyl, n-C12:0) + Glycerol in the periplasm. Cardiolipin synthase (periplasmic, n-C12:0), no gene assigned.
- Cardiolipin (tetradodecanoyl, n-C12:0) + H2O → H+ + 1,2-didodecanoyl-sn-glycerol 3-phosphate + Phosphatidylglycerol (didodecanoyl, n-C12:0) in the periplasm. Cardiolipin hydrolase (periplasm, n-C12:0), no gene assigned.
- H2O + 1,2-didodecanoyl-sn-glycerol 3-phosphate → 1,2-Diacyl-sn-glycerol (didodecanoyl, n-C12:0) + Phosphate in the periplasm. Phosphatidate phosphatase (periplasmic, n-C12:0), no gene assigned.
- 2 Phosphatidylglycerol (ditetradecanoyl, n-C14:0) ⇌ Cardiolipin (tetratetradecanoyl, n-C14:0) + Glycerol in the periplasm. Cardiolipin synthase (periplasmic, n-C14:0), no gene assigned.
- Cardiolipin (tetratetradecanoyl, n-C14:0) + H2O → H+ + 1,2-ditetradecanoyl-sn-glycerol 3-phosphate + Phosphatidylglycerol (ditetradecanoyl, n-C14:0) in the periplasm. Cardiolipin hydrolase (periplasm, n-C14:0), no gene assigned.
- H2O + 1,2-ditetradecanoyl-sn-glycerol 3-phosphate → 1,2-Diacyl-sn-glycerol (ditetradecanoyl, n-C14:0) + Phosphate in the periplasm. Phosphatidate phosphatase (periplasmic, n-C14:0), no gene assigned.
- H2O + Phosphatidylglycerol (ditetradecanoyl, n-C14:0) → 2-Acyl-sn-glycero-3-phosphoglycerol (n-C14:0) + H+ + Tetradecanoate (n-C14:0) in the periplasm. Phospholipase A1 (phosphatidylglycerol, n-C14:0) (periplasm), no gene assigned.
- 2 Phosphatidylglycerol (dihexadecanoyl, n-C16:0) ⇌ Cardiolipin (tetrahexadecanoyl, n-C16:0) + Glycerol in the periplasm. Cardiolipin synthase (periplasmic, n-C16:0), no gene assigned.
- Cardiolipin (tetrahexadecanoyl, n-C16:0) + H2O → H+ + 1,2-dihexadecanoyl-sn-glycerol 3-phosphate + Phosphatidylglycerol (dihexadecanoyl, n-C16:0) in the periplasm. Cardiolipin hydrolase (periplasm, n-C16:0), no gene assigned.
- H2O + 1,2-dihexadecanoyl-sn-glycerol 3-phosphate → 1,2-Diacyl-sn-glycerol (dihexadecanoyl, n-C16:0) + Phosphate in the periplasm. Phosphatidate phosphatase (periplasmic, n-C16:0) (EC 3.1.3.4), no gene assigned.
- 2 Phosphatidylglycerol (dihexadec-9-enoyl, n-C16:1) ⇌ Cardiolipin (tetrahexadec-9-enoyl, n-C16:1) + Glycerol in the periplasm. Cardiolipin synthase (periplasmic, n-C16:1), no gene assigned.
- Cardiolipin (tetrahexadec-9-enoyl, n-C16:1) + H2O → H+ + 1,2-dihexadec-9-enoyl-sn-glycerol 3-phosphate + Phosphatidylglycerol (dihexadec-9-enoyl, n-C16:1) in the periplasm. Cardiolipin hydrolase (periplasm, n-C16:1), no gene assigned.
- H2O + 1,2-dihexadec-9-enoyl-sn-glycerol 3-phosphate → 1,2-Diacyl-sn-glycerol (dihexadec-9-enoyl, n-C16:1) + Phosphate in the periplasm. Phosphatidate phosphatase (periplasmic, n-C16:1), no gene assigned.
- H2O + Phosphatidylglycerol (dihexadec-9-enoyl, n-C16:1) → 2-Acyl-sn-glycero-3-phosphoglycerol (n-C16:1) + H+ + Hexadecenoate (n-C16:1) in the periplasm. Phospholipase A1 (phosphatidylglycerol, n-C16:1) (periplasm), no gene assigned.
- 2 Phosphatidylglycerol (dioctadec-11-enoyl, n-C18:1) ⇌ Cardiolipin (tetraoctadec-11-enoyl, n-C18:1) + Glycerol in the periplasm. Cardiolipin synthase (periplasmic, n-C18:1), no gene assigned.
- Cardiolipin (tetraoctadec-11-enoyl, n-C18:1) + H2O → H+ + 1,2-dioctadec-11-enoyl-sn-glycerol 3-phosphate + Phosphatidylglycerol (dioctadec-11-enoyl, n-C18:1) in the periplasm. Cardiolipin hydrolase (periplasm, n-C18:1), no gene assigned.
- H2O + 1,2-dioctadec-11-enoyl-sn-glycerol 3-phosphate → 1,2-Diacyl-sn-glycerol (dioctadec-11-enoyl, n-C18:1) + Phosphate in the periplasm. Phosphatidate phosphatase (periplasmic, n-C18:1), no gene assigned.
- H2O + Phosphatidylglycerol (dioctadec-11-enoyl, n-C18:1) → 2-Acyl-sn-glycero-3-phosphoglycerol (n-C18:1) + H+ + Octadecenoate (n-C18:1) in the periplasm. Phospholipase A1 (phosphatidylglycerol, n-C18:1) (periplasm), no gene assigned.
- H2O + Phosphatidylglycerophosphate (ditetradecanoyl, n-C14:0) → Phosphatidylglycerol (ditetradecanoyl, n-C14:0) + Phosphate in the periplasm. Phosphatidylglycerol phosphate phosphatase (periplasm, n-C14:0), no gene assigned.
- H2O + Phosphatidylglycerophosphate (ditetradec-7-enoyl, n-C14:1) → Phosphatidylglycerol (ditetradec-7-enoyl, n-C14:1) + Phosphate in the periplasm. Phosphatidylglycerol phosphate phosphatase (periplasm, n-C14:1), no gene assigned.
- H2O + Phosphatidylglycerol (ditetradec-7-enoyl, n-C14:1) → 2-Acyl-sn-glycero-3-phosphoglycerol (n-C14:1) + H+ + Tetradecenoate (n-C14:1) in the periplasm. Phospholipase A1 (phosphatidylglycerol, n-C14:1) (periplasm), no gene assigned.
- H2O + Phosphatidylglycerophosphate (dihexadec-9-enoyl, n-C16:1) → Phosphatidylglycerol (dihexadec-9-enoyl, n-C16:1) + Phosphate in the periplasm. Phosphatidylglycerol phosphate phosphatase (periplasm, n-C16:1) (EC 3.1.3.27), no gene assigned.
- H2O + Phosphatidylglycerophosphate (dioctadec-11-enoyl, n-C18:1) → Phosphatidylglycerol (dioctadec-11-enoyl, n-C18:1) + Phosphate in the periplasm. Phosphatidylglycerol phosphate phosphatase (periplasm, n-C18:1) (EC 3.1.3.27), no gene assigned.
- H2O + Phosphatidylethanolamine (didodecanoyl, n-C12:0) → 2-Acyl-sn-glycero-3-phosphoethanolamine (n-C12:0) + Dodecanoate (n-C12:0) + H+ in the periplasm. Phospholipase A1 (phosphatidylethanolamine, n-C12:0) (periplasm), no gene assigned.
- H2O + Phosphatidylethanolamine (ditetradecanoyl, n-C14:0) → 2-Acyl-sn-glycero-3-phosphoethanolamine (n-C14:0) + H+ + Tetradecanoate (n-C14:0) in the periplasm. Phospholipase A1 (phosphatidylethanolamine, n-C14:0) (periplasm), no gene assigned.
- H2O + Phosphatidylethanolamine (ditetradec-7-enoyl, n-C14:1) → 2-Acyl-sn-glycero-3-phosphoethanolamine (n-C14:1) + H+ + Tetradecenoate (n-C14:1) in the periplasm. Phospholipase A1 (phosphatidylethanolamine, n-C14:1) (periplasm), no gene assigned.
- H2O + Phosphatidylethanolamine (dihexadecanoyl, n-C16:0) → 2-Acyl-sn-glycero-3-phosphoethanolamine (n-C16:0) + H+ + Hexadecanoate (n-C16:0) in the periplasm. Phospholipase A1 (phosphatidylethanolamine, n-C16:0) (periplasm) (EC 3.1.1.32), no gene assigned.
- H2O + Phosphatidylethanolamine (dioctadecanoyl, n-C18:0) → 2-Acyl-sn-glycero-3-phosphoethanolamine (n-C18:0) + H+ + Octadecanoate (n-C18:0) in the periplasm. Phospholipase A1 (phosphatidylethanolamine, n-C18:0) (periplasm) (EC 3.1.1.32), no gene assigned.
- H2O + Phosphatidylethanolamine (dioctadec-11-enoyl, n-C18:1) → 2-Acyl-sn-glycero-3-phosphoethanolamine (n-C18:1) + H+ + Octadecenoate (n-C18:1) in the periplasm. Phospholipase A1 (phosphatidylethanolamine, n-C18:1) (periplasm), no gene assigned.
- H2O + Phosphatidylglycerol (dioctadecanoyl, n-C18:0) → 2-Acyl-sn-glycero-3-phosphoglycerol (n-C18:0) + H+ + Octadecanoate (n-C18:0) in the periplasm. Phospholipase A1 (phosphatidylglycerol, n-C18:0) (periplasm), no gene assigned.

Genes: WP_090304457.1, WP_090307888.1, WP_090309633.1, WP_090304931.1, WP_090304209.1, WP_090307838.1, WP_090304769.1, WP_090304860.1, WP_090304565.1, WP_090306651.1, WP_090307034.1, WP_090308439.1, WP_090303980.1, WP_090304335.1, WP_090305935.1, WP_090306926.1

Subsystem: Glycerophospholipid metabolism